Organism: Leucobacter massiliensis. Proteins placed by automatic annotation (unreviewed entries).

Member: thymidylate synthase (EC 2.1.1.45). Genes: thyA (B4915_07480, A0A2S9QMD2)
  dUMP + (6R)-5,10-methylene-5,6,7,8-tetrahydrofolate = 7,8-dihydrofolate + dTMP [RHEA:12104]

Pathway: dTTP biosynthesis (pyrimidine metabolism) in Leucobacter massiliensis.
